Bacillus sp. JNUCC-24

Carbohydrate-active enzymes of this genome, by CAZy family (locus or protein name [GenBank protein]).
Taxonomy ID: 2842458
Lineage: cellular organisms; Bacteria; Bacillati; Bacillota; Bacilli; Caryophanales; Bacillaceae; Bacillus; unclassified Bacillus (in: firmicutes)
Glycoside Hydrolases (GH) in 38 proteins; GlycosylTransferases (GT) in 36 proteins; Polysaccharide Lyases (PL) in 2 proteins; Carbohydrate Esterases (CE) in 11 proteins; Carbohydrate-Binding Modules (CBM) in 14 proteins

GH1 (7): JNUCC24_18845 [QWS50508.1]; JNUCC24_18935 (BglA) [QWS52472.1]; JNUCC24_01300 [QWS50820.1]; JNUCC24_10880 [QWS49033.1]; JNUCC24_18530 [QWS50446.1]; JNUCC24_18405 [QWS50421.1]; JNUCC24_08980 [QWS52234.1]
GH3 (1): JNUCC24_01000 [QWS50765.1]
GH4 (4): JNUCC24_03445 [QWS51208.1]; JNUCC24_18235 (LicH) [QWS50387.1]; JNUCC24_03475 (LicH) [QWS51213.1]; JNUCC24_09025 [QWS52243.1]
GH5 (1): JNUCC24_08125 [QWS52071.1]
GH9+CBM3 (1): JNUCC24_08110 [QWS52068.1]
GH10 (1): JNUCC24_08120 [QWS52070.1]
GH11 (1): JNUCC24_09420 [QWS48754.1]
GH13 (1): JNUCC24_03785 (TreC) [QWS51273.1]
GH16 (1): JNUCC24_02675 [QWS51067.1]
GH23 (2): JNUCC24_09510 [QWS48771.1]; JNUCC24_05625 [QWS51604.1]
GH30 (1): JNUCC24_09010 [QWS52240.1]
GH32 (1): JNUCC24_18010 [QWS50345.1]
GH33 (1): JNUCC24_15790 [QWS49919.1]
GH38 (1): JNUCC24_01330 (MngB) [QWS50826.1]
GH42 (1): JNUCC24_18765 [QWS50492.1]
GH43+CBM6 (1): JNUCC24_09015 [QWS52241.1]
GH43+CBM91 (1): JNUCC24_09440 [QWS48758.1]
GH48 (1): JNUCC24_08115 [QWS52069.1]
GH51 (1): JNUCC24_13135 [QWS49446.1]
GH53 (1): JNUCC24_18760 [QWS50491.1]
GH73 (2): JNUCC24_16990 [QWS50149.1]; JNUCC24_12870 [QWS49395.1]
GH105 (1): JNUCC24_13900 [QWS49592.1]
GH126 (1): JNUCC24_02320 [QWS51007.1]
GH171 (1): JNUCC24_00995 [QWS50764.1]
GHnc (2): JNUCC24_15375 [QWS49842.1]; JNUCC24_19415 [QWS52513.1]
GT1 (1): JNUCC24_16385 [QWS50031.1]
GT2 (14): JNUCC24_02335 [QWS51010.1]; JNUCC24_09760 [QWS48819.1]; JNUCC24_16300 [QWS50016.1]; JNUCC24_17745 [QWS50294.1]; JNUCC24_14060 [QWS49621.1]; JNUCC24_03585 [QWS51235.1]; JNUCC24_17970 [QWS50338.1]; JNUCC24_04115 [QWS51338.1]; JNUCC24_16285 [QWS50013.1]; JNUCC24_17075 [QWS50166.1]; JNUCC24_16870 [QWS50126.1]; JNUCC24_16660 [QWS50084.1]; JNUCC24_17925 [QWS50329.1]; JNUCC24_03530 [QWS51224.1]
GT4 (5): JNUCC24_16295 [QWS50015.1]; JNUCC24_16305 [QWS50017.1]; JNUCC24_16895 [QWS50131.1]; JNUCC24_16865 [QWS50125.1]; JNUCC24_10180 (BshA) [QWS48899.1]
GT26 (1): JNUCC24_16980 [QWS50148.1]
GT28 (2): JNUCC24_07395 (MurG) [QWS51930.1]; JNUCC24_09925 [QWS48851.1]
GT51 (4): JNUCC24_10115 [QWS48886.1]; JNUCC24_17695 [QWS50284.1]; JNUCC24_14795 [QWS49735.1]; JNUCC24_04965 [QWS51479.1]
GT119 (5): JNUCC24_18045 [QWS50352.1]; JNUCC24_07390 (SpovE) [QWS51929.1]; JNUCC24_14365 (FtsW) [QWS49656.1]; JNUCC24_07200 (FtsW) [QWS51896.1]; JNUCC24_14360 (RodA) [QWS49655.1]
GT122 (1): JNUCC24_16290 [QWS50014.1]
GTnc (3): JNUCC24_17895 [QWS50323.1]; JNUCC24_03525 [QWS51223.1]; JNUCC24_03535 [QWS51225.1]
PL1 (1): JNUCC24_18290 [QWS50398.1]
PL9 (1): JNUCC24_18220 [QWS50384.1]
CE4 (6): JNUCC24_11875 [QWS49218.1]; JNUCC24_03880 (PdaA) [QWS51292.1]; JNUCC24_16350 [QWS50026.1]; JNUCC24_08185 [QWS52083.1]; JNUCC24_00955 (PdaB) [QWS50761.1]; JNUCC24_11810 [QWS49207.1]
CE7 (1): JNUCC24_01795 [QWS50911.1]
CE8 (1): JNUCC24_09325 [QWS52300.1]
CE9 (1): JNUCC24_16565 (NagA) [QWS50065.1]
CE12 (1): JNUCC24_04000 [QWS51315.1]
CE14 (1): JNUCC24_10185 (Bshb1) [QWS48900.1]
CBM50 (7): JNUCC24_12460 (SafA) [QWS49323.1]; JNUCC24_10460 [QWS48954.1]; JNUCC24_12600 [QWS49349.1]; JNUCC24_14495 [QWS49680.1]; JNUCC24_06815 [QWS51823.1]; JNUCC24_06035 [QWS51681.1]; JNUCC24_10495 [QWS48960.1]
CBM50+CBM50 (2): JNUCC24_04665 [QWS51423.1]; JNUCC24_09540 [QWS48777.1]
CBM50+CBM50+CBM50+CBM50 (1): JNUCC24_09625 [QWS52387.1]
CBM50+CBM50+GH18 (1): JNUCC24_00120 [QWS50622.1]